# Teichoic acid biosynthesis - Lactobacillus intestinalis
KEGG pathway liq00552
Organism: Lactobacillus intestinalis (Prokaryotes > Bacteria > Bacilli > Lactobacillus)
Derived from the reference map by orthology, which does not show that the pathway is active here.
Class: Metabolism > Glycan biosynthesis and metabolism

Teichoic acids (TAs) are a class of cell surface glycopolymers found in the cell wall of Gram-positive bacteria. They are anionic polymers consisting of glycerol phosphate (GroP) or ribitol phosphate (RboP) repeat units linked by phosphodiester bonds. There are two types of teichoic acids: wall teichoic acid (WTA), which is attached to peptidoglycan by a disaccharide linkage unit, and lipoteichoic acid (LTA), which is attached to the plasma membrane by the Glc-DAG anchor. The repat units of both WTA and LTA may further be modified by glycosyl residues and/or D-alanine esters, generating structural variations.

Reactions:
  di-trans,poly-cis-Undecaprenyl diphosphate => di-trans,poly-cis-Undecaprenyl phosphate. di-trans,poly-cis-Undecaprenyl diphosphate + H2O <=> di-trans,poly-cis-Undecaprenyl phosphate + Orthophosphate (R05627, EC 3.6.1.27). Catalysed by undecaprenyl-diphosphatase: KBW87_05795.
  D-Alanine + (DAG)1 (Glc)2 (GlcNAc)1 (Gro)2 (*)1 (P)2 => (Ala)1 (DAG)1 (Glc)2 (GlcNAc)1 (Gro)2 (*)1 (P)2. ATP + D-Alanine + G13185 <=> AMP + Diphosphate + G13186 (R12812, EC 6.1.1.13). Catalysed by D-alanine--poly(phosphoribitol) ligase subunit 1: dltA (KBW87_07735); membrane protein involved in D-alanine export: dltB (KBW87_07730); D-alanine transfer protein: dltD (KBW87_07720); D-alanine--poly(phosphoribitol) ligase subunit 2: dltC (KBW87_07725).
  D-Alanine + (DAG)1 (Gal)2 (Glc)1 (Gro)2 (*)1 (P)2 => (Ala)1 (DAG)1 (Gal)2 (Glc)1 (Gro)2 (*)1 (P)2. ATP + D-Alanine + G13192 <=> AMP + Diphosphate + G13193 (R12904, EC 6.1.1.13). Catalysed by D-alanine--poly(phosphoribitol) ligase subunit 1: dltA; membrane protein involved in D-alanine export: dltB; D-alanine transfer protein: dltD; D-alanine--poly(phosphoribitol) ligase subunit 2: dltC.
  UDP-N-acetyl-D-glucosamine + di-trans,poly-cis-Undecaprenyl phosphate => N-Acetyl-alpha-D-glucosaminyl-diphospho-ditrans,octacis-undecaprenol. UDP-N-acetyl-D-glucosamine + di-trans,poly-cis-Undecaprenyl phosphate <=> N-Acetyl-alpha-D-glucosaminyl-diphospho-ditrans,octacis-undecaprenol + UMP (R12859, EC 2.7.8.33). Catalysed by UDP-GlcNAc:undecaprenyl-phosphate/decaprenyl-phosphate GlcNAc-1-phosphate transferase: KBW87_05635.
  N-Acetyl-alpha-D-glucosaminyl-diphospho-ditrans,octacis-undecaprenol + UDP-N-acetyl-D-mannosamine => N-Acetyl-beta-D-mannosaminyl-(1->4)-N-acetyl-alpha-D-glucosaminyl-diphospho-ditrans,octacis-undecaprenol. UDP-N-acetyl-D-mannosamine + N-Acetyl-alpha-D-glucosaminyl-diphospho-ditrans,octacis-undecaprenol <=> N-Acetyl-beta-D-mannosaminyl-(1->4)-N-acetyl-alpha-D-glucosaminyl-diphospho-ditrans,octacis-undecaprenol + UDP (R06129, EC 2.4.1.187). Catalysed by N-acetylglucosaminyldiphosphoundecaprenol N-acetyl-beta-D-mannosaminyltransferase: KBW87_06180.
  D-Alanine + alpha-Glycosylated WTA => (Ala)1 (Glc)1 (GlcNAc)1 (Gro)2 (ManNAc)1 (*)1 (P)2 (PP-Und)1. ATP + D-Alanine + alpha-Glycosylated WTA <=> AMP + Diphosphate + G13180 (R12863, EC 6.1.1.13). Catalysed by D-alanine--poly(phosphoribitol) ligase subunit 1: dltA; membrane protein involved in D-alanine export: dltB; D-alanine transfer protein: dltD; D-alanine--poly(phosphoribitol) ligase subunit 2: dltC.
  D-Alanine + beta-Glycosylated WTA => (Ala)1 (Glc)1 (GlcNAc)1 (Gro)1 (ManNAc)1 (Rib-ol)2 (*)1 (P)3 (PP-Und)1. ATP + D-Alanine + beta-Glycosylated WTA <=> AMP + Diphosphate + G13171 (R12867, EC 6.1.1.13). Catalysed by D-alanine--poly(phosphoribitol) ligase subunit 1: dltA; membrane protein involved in D-alanine export: dltB; D-alanine transfer protein: dltD; D-alanine--poly(phosphoribitol) ligase subunit 2: dltC.
  D-Alanine + alpha-O-GlcNAcylated WTA => (Ala)1 (GlcNAc)2 (Gro)2 (ManNAc)1 (Rib-ol)1 (*)1 (P)3 (PP-Und)1. ATP + D-Alanine + alpha-O-GlcNAcylated WTA <=> AMP + Diphosphate + G13175 (R12871, EC 6.1.1.13). Catalysed by D-alanine--poly(phosphoribitol) ligase subunit 1: dltA; membrane protein involved in D-alanine export: dltB; D-alanine transfer protein: dltD; D-alanine--poly(phosphoribitol) ligase subunit 2: dltC.
  D-Alanine + beta-O-GlcNAcylated WTA => (Ala)1 (GlcNAc)2 (Gro)2 (ManNAc)1 (Rib-ol)1 (*)1 (P)3 (PP-Und)1. ATP + D-Alanine + beta-O-GlcNAcylated WTA <=> AMP + Diphosphate + G13177 (R12873, EC 6.1.1.13). Catalysed by D-alanine--poly(phosphoribitol) ligase subunit 1: dltA; membrane protein involved in D-alanine export: dltB; D-alanine transfer protein: dltD; D-alanine--poly(phosphoribitol) ligase subunit 2: dltC.
  D-Alanine + (GlcNAc)2 (Gro)2 (ManNAc)1 (Rib-ol)1 (*)1 (P)3 (PP-Und)1 => (Ala)1 (GlcNAc)2 (Gro)2 (ManNAc)1 (Rib-ol)1 (*)1 (P)3 (PP-Und)1. ATP + D-Alanine + G13178 <=> AMP + Diphosphate + G13179 (R12875, EC 6.1.1.13). Catalysed by D-alanine--poly(phosphoribitol) ligase subunit 1: dltA; membrane protein involved in D-alanine export: dltB; D-alanine transfer protein: dltD; D-alanine--poly(phosphoribitol) ligase subunit 2: dltC.
  Phosphatidylglycerol + Glc2-DAG => GroP-Glc2DAG. Phosphatidylglycerol + Glc2-DAG <=> 1,2-Diacyl-sn-glycerol + GroP-Glc2DAG (R12900, EC 2.7.8.20). Catalysed by lipoteichoic acid synthase: KBW87_05205, KBW87_06455.
  Phosphatidylglycerol + GroP-Glc2DAG => Polyglycerolphosphate lipoteichoic acid. n Phosphatidylglycerol + GroP-Glc2DAG <=> n 1,2-Diacyl-sn-glycerol + Polyglycerolphosphate lipoteichoic acid (R12901). Catalysed by lipoteichoic acid synthase: KBW87_05205, KBW87_06455.
  UDP-D-glucose + 1,2-Diacyl-sn-glycerol => alpha-Glc-DAG. UDP-D-glucose + 1,2-Diacyl-sn-glycerol <=> UDP + alpha-Glc-DAG (R12902, EC 2.4.1.337). Catalysed by 1,2-diacylglycerol 3-alpha-glucosyltransferase: KBW87_06470.
  UDP-D-galactose + alpha-Glc-DAG => GalGlc-DAG. UDP-D-galactose + alpha-Glc-DAG <=> UDP + GalGlc-DAG (R12903, EC 2.4.1.-). Catalysed by 1,2-diacylglycerol-3-alpha-glucose alpha-1,2-galactosyltransferase: KBW87_06465.
  Phosphatidylglycerol + GroP-Gal-Glc-DAG => Polyglycerolphosphate lipoteichoic acid. n Phosphatidylglycerol + GroP-Gal-Glc-DAG <=> n 1,2-Diacyl-sn-glycerol + Polyglycerolphosphate lipoteichoic acid (R12813). Catalysed by lipoteichoic acid synthase: KBW87_05205, KBW87_06455.

Other genes on the map:
  KBW87_00875: LCP family protein [K01005; EC 2.7.8.-]
  KBW87_07095: LCP family protein [K01005; EC 2.7.8.-]
  KBW87_07230: LCP family protein [K01005; EC 2.7.8.-]

Compounds on the reference map, across all species:
UDP-N-acetyl-alpha-D-glucosamine; Choline; D-Alanine; CDP-choline; Phosphatidylglycerol; CDP-glycerol; Choline phosphate; 1,2-Diacyl-sn-glycerol; CDP-ribitol; di-trans,poly-cis-Undecaprenyl diphosphate; UDP-2-acetamido-4-dehydro-2,6-dideoxyglucose; di-trans,poly-cis-Undecaprenyl phosphate; N-Acetyl-beta-D-mannosaminyl-(1->4)-N-acetyl-alpha-D-glucosaminyl-diphospho-ditrans,octacis-undecaprenol; UDP-D-glucose; UDP-D-galactose; UDP-N-acetyl-D-glucosamine; UDP-N-acetyl-D-galactosamine; UDP-N-acetyl-D-mannosamine; beta-GlcNAc-P-undecaprenol; N-Acetyl-alpha-D-glucosaminyl-diphospho-ditrans,octacis-undecaprenol; 4-O-[(2R)-1-Glycerophospho]-N-acetyl-beta-D-mannosaminyl-(1->4)-N-acetyl-alpha-D-glucosaminyl-diphospho-ditrans,octacis-undecaprenol; PolyGroP-WTA; alpha-Glycosylated WTA; Und-PP-GlcNAc-ManNAc-GroP-RboP; PolyRboP-WTA; beta-Glycosylated WTA; (Ala)1 (Glc)1 (GlcNAc)1 (Gro)1 (ManNAc)1 (Rib-ol)2 (*)1 (P)3 (PP-Und)1; (GlcNAc)1 (Gro)2 (ManNAc)1 (P)2 (PP-Und)1; (GlcNAc)1 (Gro)2 (ManNAc)1 (Rib-ol)1 (*)1 (P)3 (PP-Und)1; alpha-O-GlcNAcylated WTA; (Ala)1 (GlcNAc)2 (Gro)2 (ManNAc)1 (Rib-ol)1 (*)1 (P)3 (PP-Und)1; beta-O-GlcNAcylated WTA; (Ala)1 (GlcNAc)2 (Gro)2 (ManNAc)1 (Rib-ol)1 (*)1 (P)3 (PP-Und)1; (GlcNAc)2 (Gro)2 (ManNAc)1 (Rib-ol)1 (*)1 (P)3 (PP-Und)1; (Ala)1 (GlcNAc)2 (Gro)2 (ManNAc)1 (Rib-ol)1 (*)1 (P)3 (PP-Und)1; (Ala)1 (Glc)1 (GlcNAc)1 (Gro)2 (ManNAc)1 (*)1 (P)2 (PP-Und)1; beta-Glc-DAG; Glc2-DAG; GroP-Glc2DAG; Polyglycerolphosphate lipoteichoic acid; (DAG)1 (Glc)2 (GlcNAc)1 (Gro)2 (*)1 (P)2; (Ala)1 (DAG)1 (Glc)2 (GlcNAc)1 (Gro)2 (*)1 (P)2; alpha-Glc-DAG; GalGlc-DAG; GroP-Gal-Glc-DAG; Polyglycerolphosphate lipoteichoic acid; Und-P-Gal; (DAG)1 (Gal)2 (Glc)1 (Gro)2 (*)1 (P)2; (Ala)1 (DAG)1 (Gal)2 (Glc)1 (Gro)2 (*)1 (P)2; UDP-AATGal; (FucNAc4N)1 (PP-Und)1; (FucNAc4N)1 (Glc)1 (PP-Und)1; (FucNAc4N)1 (Glc)1 (Rib-ol)1 (P)1 (PP-Und)1; (FucNAc4N)1 (GalNAc)1 (Glc)1 (Rib-ol)1 (P)1 (PP-Und)1; (FucNAc4N)1 (GalNAc)2 (Glc)1 (Rib-ol)1 (P)1 (PP-Und)1; (Cho)1 (FucNAc4N)1 (GalNAc)2 (Glc)1 (Rib-ol)1 (P)2 (PP-Und)1; (Cho)2 (FucNAc4N)1 (GalNAc)2 (Glc)1 (Rib-ol)1 (P)3 (PP-Und)1; (Cho)4 (FucNAc4N)2 (GalNAc)4 (Glc)2 (Rib-ol)2 (*)1 (P)6 (PP-Und)1; (Cho)4 (DAG)1 (FucNAc4N)2 (GalNAc)4 (Glc)3 (Rib-ol)2 (*)1 (P)6

Related pathways:
  Glycerolipid metabolism; Terpenoid backbone biosynthesis
